Hydrogen sulfide biosynthesis in Colletotrichum gloeosporioides

Class: Sulfur metabolism. Proteins placed by automatic annotation (unreviewed entries).

Sub-pathway: sulfite from sulfate
Step 1 of 3: sulfate adenylyltransferase (EC 2.7.7.4); adenylyl-sulfate kinase (EC 2.7.1.25). Genes: MET3 (GCG54_00012495, A0A8H4FHC5)
  sulfate + ATP + H(+) = adenosine 5'-phosphosulfate + diphosphate [RHEA:18133]
  adenosine 5'-phosphosulfate + ATP = 3'-phosphoadenylyl sulfate + ADP + H(+) [RHEA:24152]
